Organism: Hermetia illucens. Proteins placed by automatic annotation (unreviewed entries).

Other members. Genes: HERILL_LOCUS9134 (A0A7R8YY12)

Pathway: tetrahydrobiopterin biosynthesis (cofactor biosynthesis) in Hermetia illucens.
